Organism: Dicentrarchus labrax. Proteins placed by automatic annotation (unreviewed entries).

Member: 3-hydroxyisobutyrate dehydrogenase (EC 1.1.1.31). Genes: hibadhb (A0A8C4H2S3), hibadha (A0A8C4HM62)
  3-hydroxy-2-methylpropanoate + NAD(+) = 2-methyl-3-oxopropanoate + NADH + H(+) [RHEA:17681]
Member: 3-hydroxyisobutyryl-CoA hydrolase (EC 3.1.2.4). Genes: ENSDLAG00005022541.2 (A0A8C4I4D4)
  3-hydroxy-2-methylpropanoyl-CoA + H2O = 3-hydroxy-2-methylpropanoate + CoA + H(+) [RHEA:20888]

Pathway: L-valine degradation (amino-acid degradation) in Dicentrarchus labrax.
